Lysine biosynthesis in Haematobacter massiliensis CCUG 47968
Subsystem of EMBL GEMs Haematobacter massiliensis CCUG 47968, a genome-scale metabolic model of Haematobacter massiliensis CCUG 47968. It holds 3 reactions and 2 genes.
The model file names no subsystems; reactions are grouped by the subsystem or pathway that their identifiers have in BiGG, VMH, KEGG or MetaCyc, so a group may be only a fragment of its pathway.

reaction | equation | compartment | EC | gene rule | PMID
THPAT: L-2,3,4,5-tetrahydrodipicolinate N2-acetyltransferase | Acetyl-CoA + H2O + 2,3,4,5-Tetrahydrodipicolinate => CoA + N-Acetyl-L-2-amino-6-oxopimelate | cytosol | 2.3.1.89 | WP_084684276.1 | -
ADAPAT: E N-acetyl-L,L-diaminopimelate aminotransferase | L-Glutamate + N-Acetyl-L-2-amino-6-oxopimelate <=> 2-Oxoglutarate + N6-Acetyl-LL-2,6-diaminoheptanedioate | cytosol | 2.6.1.- | WP_035713865.1 | -
DAPDA: N-acetyl-L,L-diaminopimelate deacetylase | H2O + N6-Acetyl-LL-2,6-diaminoheptanedioate <=> LL-2,6-Diaminoheptanedioate + Acetate | cytosol | 3.5.1.47 | - | -